PpGpp biosynthesis in Sinosporangium album

Class: Purine metabolism. Proteins placed by automatic annotation (unreviewed entries).

Sub-pathway: ppGpp from GTP
Step 1 of 2: GTP diphosphokinase (EC 2.7.6.5). Genes: SAMN05421505_13938 (A0A1G8IVN7)
  GTP + ATP = guanosine 3'-diphosphate 5'-triphosphate + AMP [RHEA:22088]
